Urea cycle in Tessaracoccus massiliensis SIT6
Subsystem of AGORA2 Tessaracoccus massiliensis SIT6, a genome-scale metabolic model of Tessaracoccus massiliensis SIT6, version 2.01. It holds 5 reactions and 3 genes.

- Acetyl-CoA + L-glutamate => N-acetyl-L-glutamate(2-) + CoA + H+ in the cytosol. N-acetylglutamate synthase (EC 2.3.1.1), encoded by BN1186_RS01850.
- 2-acetamido-5-oxopentanoate + NADP+ + phosphate <=> N-acetyl-L-gamma-glutamyl phosphate(3-) + H+ + NADPH in the cytosol. N-acetyl-g-glutamyl-phosphate reductase (EC 1.2.1.38), encoded by BN1186_RS01845.
- L-Glutamate 5-semialdehyde => 1-Pyrroline-5-carboxylate + H2O + H+ in the cytosol. L-Glutamate 5-Semialdehyde Dehydratase (Spontaneous), no gene assigned.
- Carbamoyl phosphate + Ornithine <=> L-citrulline + H+ + phosphate in the cytosol. ornithine carbamoyltransferase (EC 2.1.3.3), encoded by BN1186_RS08935.
- H+ + Ornithine => CO2 + Putrescine in the cytosol. Ornithine Decarboxylase (EC 4.1.1.17), no gene assigned.

Genes: BN1186_RS01850, BN1186_RS01845, BN1186_RS08935